Transport, extracellular in Sphingomonas hankookensis CN3
Subsystem of EMBL GEMs Sphingomonas hankookensis CN3, a genome-scale metabolic model of Sphingomonas hankookensis CN3. It holds 39 reactions and 20 genes.
The model file names no subsystems; reactions are grouped by the subsystem or pathway that their identifiers have in BiGG, VMH, KEGG or MetaCyc, so a group may be only a fragment of its pathway.

reaction | equation | compartment | EC | gene rule | PMID
Acetoacetate transport via proton symport | Acetoacetate [extracellular space] + H+ [extracellular space] <=> Acetoacetate [cytosol] + H+ [cytosol] | several | - | WP_066689341.1 | -
Acetaldehyde reversible transport | Acetaldehyde [extracellular space] <=> Acetaldehyde [cytosol] | several | - | none (spontaneous) | -
2 oxoglutarate reversible transport via symport | 2-Oxoglutarate [extracellular space] + H+ [extracellular space] <=> 2-Oxoglutarate [cytosol] + H+ [cytosol] | several | - | WP_084401398.1 | -
D arabinose reversible transport | D Arabinose [extracellular space] <=> D Arabinose [cytosol] | several | - | - | -
L arganine reversible transport via proton symport | L-Arginine [extracellular space] + H+ [extracellular space] => L-Arginine [cytosol] + H+ [cytosol] | several | - | WP_066688552.1 or (WP_066688552.1 and WP_066691342.1) | -
ARGtiDF | L-Arginine [extracellular space] <=> L-Arginine [cytosol] | several | - | WP_066688552.1 | -
Aspartate transport via proton symport (2 H) | L-Aspartate [extracellular space] + 2 H+ [extracellular space] => L-Aspartate [cytosol] + 2 H+ [cytosol] | several | - | WP_066687538.1 | -
Butyrate transport via proton symport, reversible | Butyrate (n-C4:0) [extracellular space] + H+ [extracellular space] <=> Butyrate (n-C4:0) [cytosol] + H+ [cytosol] | several | - | WP_066689341.1 | -
Benzoate transport (diffusion) | Benzoate [extracellular space] <=> Benzoate [cytosol] | several | - | none (spontaneous) | -
Choline transport via proton symport | Choline [extracellular space] + H+ [extracellular space] <=> Choline [cytosol] + H+ [cytosol] | several | - | WP_066689531.1 | -
CO2 transporter via diffusion | CO2 [extracellular space] <=> CO2 [cytosol] | several | - | none (spontaneous) | -
Deoxyadenosine transport in via proton symport | Deoxyadenosine [extracellular space] + H+ [extracellular space] => Deoxyadenosine [cytosol] + H+ [cytosol] | several | - | WP_066688866.1 | -
Deoxycytidine transport in via proton symport | Deoxycytidine [extracellular space] + H+ [extracellular space] => Deoxycytidine [cytosol] + H+ [cytosol] | several | - | WP_066688866.1 | -
Deoxyuridine transport in via proton symport | Deoxyuridine [extracellular space] + H+ [extracellular space] => Deoxyuridine [cytosol] + H+ [cytosol] | several | - | WP_066688866.1 | -
Ethanolamine transport via diffusion  extracellular | Ethanolamine [extracellular space] <=> Ethanolamine [cytosol] | several | - | - | -
Formate transport via diffusion | Formate [extracellular space] <=> Formate [cytosol] | several | - | WP_066693649.1 | -
L-fucose transport via proton symport | L-Fucose [extracellular space] + H+ [extracellular space] <=> L-Fucose [cytosol] + H+ [cytosol] | several | - | WP_084401373.1 | -
Fumarate transport via proton symport (2 H) | Fumarate [extracellular space] + 2 H+ [extracellular space] => Fumarate [cytosol] + 2 H+ [cytosol] | several | - | WP_066687538.1 | -
D-glucose transport in via proton symport | D-Glucose [extracellular space] + H+ [extracellular space] => D-Glucose [cytosol] + H+ [cytosol] | several | - | WP_066688299.1 | -
H2O transport via diffusion | H2O [extracellular space] <=> H2O [cytosol] | several | - | none (spontaneous) | -
H2St | Hydrogen sulfide [extracellular space] <=> Hydrogen sulfide [cytosol] | several | - | none (spontaneous) | -
L-idonate transport via proton symport, reversible | H+ [extracellular space] + L-Idonate [extracellular space] <=> H+ [cytosol] + L-Idonate [cytosol] | several | 3.6.3 | WP_066691608.1 | -
Potassium reversible transport  via proton symport | H+ [extracellular space] + Potassium [extracellular space] => H+ [cytosol] + Potassium [cytosol] | several | - | WP_066689525.1 | -
Lactose transport via proton symport | H+ [extracellular space] + Lactose [extracellular space] <=> H+ [cytosol] + Lactose [cytosol] | several | - | - | -
L lactate reversible transport via proton symport | H+ [extracellular space] + L-Lactate [extracellular space] <=> H+ [cytosol] + L-Lactate [cytosol] | several | - | - | -
LYStiDF | L-Lysine [extracellular space] <=> L-Lysine [cytosol] | several | - | WP_066688552.1 | -
Malate transport via proton symport (2 H) | 2 H+ [extracellular space] + L-Malate [extracellular space] => 2 H+ [cytosol] + L-Malate [cytosol] | several | - | WP_066687538.1 | -
Sodium proton antiporter  HNA is 11 | Sodium [cytosol] + H+ [extracellular space] => H+ [cytosol] + Sodium [extracellular space] | several | - | WP_066689526.1 or WP_066689527.1 or WP_066689529.1 or WP_084401435.1 | -
Ammonia reversible transport | Ammonium [extracellular space] <=> Ammonium [cytosol] | several | - | none (spontaneous) | -
O2 transport  diffusion | O2 [extracellular space] <=> O2 [cytosol] | several | - | none (spontaneous) | -
Ornithine transport via diffusion | Ornithine [extracellular space] <=> Ornithine [cytosol] | several | - | WP_066688552.1 | -
Phosphate reversible transport via symport | H+ [extracellular space] + Phosphate [extracellular space] <=> H+ [cytosol] + Phosphate [cytosol] | several | - | WP_084401686.1 | -
Pantothenate reversible transport via proton symport | H+ [extracellular space] + (R)-Pantothenate [extracellular space] <=> H+ [cytosol] + (R)-Pantothenate [cytosol] | several | - | - | -
L proline reversible transport via proton symport | H+ [extracellular space] + L-Proline [extracellular space] <=> H+ [cytosol] + L-Proline [cytosol] | several | - | WP_066689739.1 or WP_084401398.1 | -
SO4t4 2 | 2 Sodium [extracellular space] + Sulfate [extracellular space] => 2 Sodium [cytosol] + Sulfate [cytosol] | several | - | WP_066689524.1 | -
Succinate transport via proton symport (2 H) | 2 H+ [extracellular space] + Succinate [extracellular space] => 2 H+ [cytosol] + Succinate [cytosol] | several | - | WP_066687538.1 | -
Succinate transport via proton symport | H+ [extracellular space] + Succinate [extracellular space] <=> H+ [cytosol] + Succinate [cytosol] | several | - | WP_066687585.1 | -
Urea transport via facilitate diffusion | Urea [extracellular space] <=> Urea [cytosol] | several | - | - | -
Uridine transport in via proton symport | H+ [extracellular space] + Uridine [extracellular space] => H+ [cytosol] + Uridine [cytosol] | several | - | WP_066688866.1 | -

Genes: WP_066689341.1, WP_084401398.1, WP_066688552.1, WP_066691342.1, WP_066687538.1, WP_066689531.1, WP_066688866.1, WP_066693649.1, WP_084401373.1, WP_066688299.1, WP_066691608.1, WP_066689525.1, WP_066689526.1, WP_066689527.1, WP_066689529.1, WP_084401435.1, WP_084401686.1, WP_066689739.1, WP_066689524.1, WP_066687585.1